Folate metabolism in Caecibacter massiliensis DSM 100188
Subsystem of AGORA2 Caecibacter massiliensis DSM 100188, a genome-scale metabolic model of Caecibacter massiliensis DSM 100188, version 2.01. It holds 21 reactions and 17 genes.

- 7,8-dihydroneopterin 3-triphosphate(4-) + 3 Water -> Dihydroneopterin + 2 proton + 3 hydrogenphosphate in the cytosol. alkaline phosphatase (Dihydroneopterin) (EC 3.1.3.1), encoded by BQ2660_RS04820.
- Dihydroneopterin -> 2-Amino-4-hydroxy-6-hydroxymethyl-7,8-dihydropteridine + glycolaldehyde in the cytosol. dihydroneopterin aldolase (EC 4.1.2.25), encoded by BQ2660_RS11560.
- 2-Amino-4-hydroxy-6-hydroxymethyl-7,8-dihydropteridine + 4-Aminobenzoate -> Dihydropteroate + Water in the cytosol. dihydropteroate synthase (EC 2.5.1.15), encoded by BQ2660_RS11555 or BQ2660_RS11565.
- ATP + Dihydropteroate + L-glutamate -> ADP + 7,8-Dihydrofolate + proton + hydrogenphosphate in the cytosol. dihydrofolate synthase (EC 6.3.2.12), encoded by BQ2660_RS03595 and BQ2660_RS03595.
- 7,8-Dihydrofolate + Nicotinamide adenine dinucleotide phosphate <-> Folate + Nicotinamide adenine dinucleotide phosphate - reduced in the cytosol. dihydrofolate reductase (EC 1.5.1.3), encoded by BQ2660_RS09110.
- 7,8-Dihydrofolate + proton + Nicotinamide adenine dinucleotide phosphate - reduced <-> Nicotinamide adenine dinucleotide phosphate + 5,6,7,8-Tetrahydrofolate in the cytosol. Dihydrofolate Reductase (EC 1.5.1.3), encoded by BQ2660_RS09110.
- ATP + L-glutamate + 5,6,7,8-Tetrahydrofolate -> ADP + proton + hydrogenphosphate + Tetrahydrofolyl-[Glu](2) in the cytosol. TetrahydrofolateL-glutamate gamma-ligase (ADP-forming) (EC 6.3.2.17), encoded by BQ2660_RS03595.
- ATP + Formate + 5,6,7,8-Tetrahydrofolate -> 10-Formyltetrahydrofolate + ADP + hydrogenphosphate in the cytosol. Formate-Tetrahydrofolate Ligase (EC 6.3.2.17), encoded by BQ2660_RS09305.
- 10-Formyltetrahydrofolate + ATP + 4 L-glutamate -> 10-formyltetrahydrofolate-[Glu](5) + ADP + 3 Water + proton + hydrogenphosphate in the cytosol. Folylpolyglutamate Synthetase (10Fthf) (EC 6.3.2.17), encoded by BQ2660_RS03595 and BQ2660_RS03595.
- Water + 5,10-Methenyltetrahydrofolate <-> 10-Formyltetrahydrofolate + proton in the cytosol. Methenyltetrahydrofolate Cyclohydrolase (EC 3.5.4.9), encoded by BQ2660_RS01945.
- N2-Formyl-N1-(5-phospho-D-ribosyl)glycinamide + 2 proton + 5,6,7,8-Tetrahydrofolate <-> N1-(5-Phospho-D-ribosyl)glycinamide + Water + 5,10-Methenyltetrahydrofolate in the cytosol. rxn03005, encoded by BQ2660_RS01305.
- 5-Formiminotetrahydrofolate + 2 proton <-> 5,10-Methenyltetrahydrofolate + Ammonium in the cytosol. Formiminotetrahydrofolate Cyclodeaminase (Ec 4.3.1.4) (EC 3.2.1.18), encoded by BQ2660_RS09310.
- 5,10-Methylenetetrahydrofolate + Nicotinamide adenine dinucleotide phosphate <-> 5,10-Methenyltetrahydrofolate + Nicotinamide adenine dinucleotide phosphate - reduced in the cytosol. Methylenetetrahydrofolate Dehydrogenase (NADP) (EC 1.5.1.5), encoded by BQ2660_RS01945.
- 2-Amino-4-hydroxy-6-hydroxymethyl-7,8-dihydropteridine + ATP -> 2-Amino-4-hydroxy-6-hydroxymethyl-7,8-dihydropteridine diphosphate + AMP + proton in the cytosol. 2-amino-4-hydroxy-6-hydroxymethyldihydropteridine diphosphokinase (EC 2.7.6.3), encoded by BQ2660_RS11565.
- 2-Amino-4-hydroxy-6-hydroxymethyl-7,8-dihydropteridine diphosphate + 4-Aminobenzoate -> Dihydropteroate + Diphosphate in the cytosol. dihydropteroate synthase (EC 2.5.1.15), encoded by BQ2660_RS11555 or BQ2660_RS11565.
- 5-formyltetrahydrofolate(2-) + ATP -> ADP + 5,10-Methenyltetrahydrofolate + hydrogenphosphate in the cytosol. 5-Formethyltetrahydrofolate Cyclo-Ligase (EC 6.3.3.2), encoded by BQ2660_RS05140.
- 5-Methyltetrahydrofolate + Nicotinamide adenine dinucleotide phosphate <-> 2 proton + 5,10-Methylenetetrahydrofolate + Nicotinamide adenine dinucleotide phosphate - reduced in the cytosol. methylenetetrahydrofolate reductase NADPH2 (EC 1.5.1.20), encoded by BQ2660_RS03880.
- GTP + Water -> Formamidopyrimidine nucleoside triphosphate in the cytosol. GTP 7, 8-8, 9-Dihydrolase (EC 3.5.4.16), encoded by BQ2660_RS11550 or BQ2660_RS02030.
- Formamidopyrimidine nucleoside triphosphate + Water -> 2,5-Diaminopyrimidine nucleoside triphosphate + Formate + proton in the cytosol. Formamidopyrimidine Nucleoside Triphosphate 7, 8-8, 9-Dihydrolase (EC 3.5.4.16), encoded by BQ2660_RS11550 or BQ2660_RS02030.
- 2,5-Diaminopyrimidine nucleoside triphosphate -> 2,5-Diamino-6-(5-triphosphoryl-3,4-trihydroxy-2-oxopentyl)- amino-4-oxopyrimidine in the cytosol. GTP 7, 8-8, 9-Dihydrolase (EC 3.5.4.16), encoded by (BQ2660_RS02030 or BQ2660_RS11550) or (BQ2660_RS05470 or BQ2660_RS11955).
- 7,8-dihydroneopterin 3-triphosphate(4-) + Water -> 2,5-Diamino-6-(5-triphosphoryl-3,4-trihydroxy-2-oxopentyl)- amino-4-oxopyrimidine in the cytosol. 2-Amino-4-Hydroxy-6- (Erythro-1, 2, 3-Trihydroxypropyl) Dihydropteridine Triphosphate 7, 8-8, 9-Dihydrolase (EC 3.5.4.16), encoded by (BQ2660_RS11550 or BQ2660_RS02030) or BQ2660_RS01340.

Genes: BQ2660_RS04820, BQ2660_RS09110, BQ2660_RS03595, BQ2660_RS11560, BQ2660_RS11555, BQ2660_RS11565, BQ2660_RS09310, BQ2660_RS05140, BQ2660_RS09305, BQ2660_RS03880, BQ2660_RS01945, BQ2660_RS01305, BQ2660_RS11550, BQ2660_RS02030, BQ2660_RS01340, BQ2660_RS05470, BQ2660_RS11955